Organism: Methyloceanibacter marginalis. Proteins placed by automatic annotation (unreviewed entries).

Sub-pathway: chorismate from D-erythrose 4-phosphate and phosphoenolpyruvate
Step 3 of 7: 3-dehydroquinate dehydratase (EC 4.2.1.10). Genes: aroQ (AUC71_05940, A0A1E3WE41)
  3-dehydroquinate = 3-dehydroshikimate + H2O [RHEA:21096]
Step 4 of 7: shikimate dehydrogenase (NADP(+)) (EC 1.1.1.25). Genes: aroE (AUC71_05465, A0A1E3WGJ3)
  shikimate + NADP(+) = 3-dehydroshikimate + NADPH + H(+) [RHEA:17737]
Step 7 of 7: chorismate synthase (EC 4.2.3.5). Genes: aroC (AUC71_03055, A0A1E3W776)
  5-O-(1-carboxyvinyl)-3-phosphoshikimate = chorismate + phosphate [RHEA:21020]

Pathway: chorismate biosynthesis (metabolic intermediate biosynthesis) in Methyloceanibacter marginalis.
